Organism: Rattus norvegicus (translated from human by orthology)
Evidence: text mining, prediction, high-throughput screens or automatic expansion of pathway diagrams; not curated as such by hand

Text-mined or predicted regulation:
- Foxo1 (Forkhead box protein O1) induces transcription of [this gene product] [GEREDB; PMID 19826044]
- Myc (Myc proto-oncogene protein) induces transcription of [this gene product] [ExTRI; PMID 20195545]
- Sp1 (Transcription factor Sp1) induces transcription of [this gene product] [ExTRI, GEREDB; PMID 19263243]
- Tcf15 induces transcription of [this gene product] [GEREDB; PMID 17477400]
- Transcription factors without a cited paper, each regulates transcription of [this gene product]: A0A8I5ZMQ8, Hnf4a, Runx1 [PAZAR, DoRothEA confidence D]; Foxa1 [ARACNe-GTEx, PAZAR, DoRothEA confidence D]

Target: Nkx3-1
Identifier: A6HTG9